L-phenylalanine biosynthesis in Ascidiaceihabitans donghaensis

Class: Amino-acid biosynthesis. Proteins placed by automatic annotation (unreviewed entries).

Sub-pathway: phenylpyruvate from prephenate
Step 1 of 1: prephenate dehydratase (EC 4.2.1.51). Genes: pheA (ASD8599_00636, A0A2R8BA35)
  prephenate + H(+) = 3-phenylpyruvate + CO2 + H2O [RHEA:21648]
